Organism: Paraburkholderia sediminicola. Proteins placed by automatic annotation (unreviewed entries).

Sub-pathway: IMP from 5-formamido-1-(5-phospho-D-ribosyl)imidazole-4-carboxamide
Step 1 of 1: IMP cyclohydrolase (EC 3.5.4.10); phosphoribosylaminoimidazolecarboxamide formyltransferase (EC 2.1.2.3). Genes: purH (LMG24238_02495, A0A6J5AUT9)
  IMP + H2O = 5-formamido-1-(5-phospho-D-ribosyl)imidazole-4-carboxamide [RHEA:18445]
  (6R)-10-formyltetrahydrofolate + 5-amino-1-(5-phospho-beta-D-ribosyl)imidazole-4-carboxamide = 5-formamido-1-(5-phospho-D-ribosyl)imidazole-4-carboxamide + (6S)-5,6,7,8-tetrahydrofolate [RHEA:22192]

Sub-pathway: N(1)-(5-phospho-D-ribosyl)glycinamide from 5-phospho-alpha-D-ribose 1-diphosphate
Step 1 of 2: amidophosphoribosyltransferase (EC 2.4.2.14). Genes: purF_1 (LMG24238_01522, A0A6J5A842)
  5-phospho-beta-D-ribosylamine + L-glutamate + diphosphate = 5-phospho-alpha-D-ribose 1-diphosphate + L-glutamine + H2O [RHEA:14905]
Step 2 of 2: phosphoribosylamine--glycine ligase (EC 6.3.4.13). Genes: purD (LMG24238_05009, A0A6J5BZ16)
  5-phospho-beta-D-ribosylamine + glycine + ATP = N(1)-(5-phospho-beta-D-ribosyl)glycinamide + ADP + phosphate + H(+) [RHEA:17453]

Sub-pathway: N(2)-formyl-N(1)-(5-phospho-D-ribosyl)glycinamide from N(1)-(5-phospho-D-ribosyl)glycinamide (10-formyl THF route)
Step 1 of 1: phosphoribosylglycinamide formyltransferase 1 (EC 2.1.2.2). Genes: purN (LMG24238_02689, A0A6J5AXV0)
  N(1)-(5-phospho-beta-D-ribosyl)glycinamide + (6R)-10-formyltetrahydrofolate = N(2)-formyl-N(1)-(5-phospho-beta-D-ribosyl)glycinamide + (6S)-5,6,7,8-tetrahydrofolate + H(+) [RHEA:15053]

Sub-pathway: N(2)-formyl-N(1)-(5-phospho-D-ribosyl)glycinamide from N(1)-(5-phospho-D-ribosyl)glycinamide (formate route)
Step 1 of 1: phosphoribosylglycinamide formyltransferase 2 (EC 6.3.1.21). Genes: purT (LMG24238_04957, A0A6J5C183)
  N(1)-(5-phospho-beta-D-ribosyl)glycinamide + formate + ATP = N(2)-formyl-N(1)-(5-phospho-beta-D-ribosyl)glycinamide + ADP + phosphate + H(+) [RHEA:24829]

Sub-pathway: 5-amino-1-(5-phospho-D-ribosyl)imidazole from N(2)-formyl-N(1)-(5-phospho-D-ribosyl)glycinamide
Step 1 of 2: phosphoribosylformylglycinamidine synthase (EC 6.3.5.3). Genes: purL (LMG24238_04377, A0A6J5BPI5)
  N(2)-formyl-N(1)-(5-phospho-beta-D-ribosyl)glycinamide + L-glutamine + ATP + H2O = 2-formamido-N(1)-(5-O-phospho-beta-D-ribosyl)acetamidine + L-glutamate + ADP + phosphate + H(+) [RHEA:17129]
Step 2 of 2: phosphoribosylformylglycinamidine cyclo-ligase (EC 6.3.3.1). Genes: purM (LMG24238_04194, A0A6J5BPD5)
  2-formamido-N(1)-(5-O-phospho-beta-D-ribosyl)acetamidine + ATP = 5-amino-1-(5-phospho-beta-D-ribosyl)imidazole + ADP + phosphate + H(+) [RHEA:23032]

Sub-pathway: 5-amino-1-(5-phospho-D-ribosyl)imidazole-4-carboxylate from 5-amino-1-(5-phospho-D-ribosyl)imidazole (N5-CAIR route)
Step 1 of 2: 5-(carboxyamino)imidazole ribonucleotide synthase (EC 6.3.4.18). Genes: purK (LMG24238_02571, A0A6J5AW25)
  5-amino-1-(5-phospho-beta-D-ribosyl)imidazole + hydrogencarbonate + ATP = 5-carboxyamino-1-(5-phospho-D-ribosyl)imidazole + ADP + phosphate + 2 H(+) [RHEA:19317]
Step 2 of 2: 5-(carboxyamino)imidazole ribonucleotide mutase (EC 5.4.99.18). Genes: purE (LMG24238_02570, A0A6J5AVT0)
  5-carboxyamino-1-(5-phospho-D-ribosyl)imidazole + H(+) = 5-amino-1-(5-phospho-D-ribosyl)imidazole-4-carboxylate [RHEA:13193]

Sub-pathway: 5-amino-1-(5-phospho-D-ribosyl)imidazole-4-carboxamide from 5-amino-1-(5-phospho-D-ribosyl)imidazole-4-carboxylate
Step 1 of 2: phosphoribosylaminoimidazolesuccinocarboxamide synthase (EC 6.3.2.6). Genes: purC (LMG24238_02569, A0A6J5AVS2)
  5-amino-1-(5-phospho-D-ribosyl)imidazole-4-carboxylate + L-aspartate + ATP = (2S)-2-[5-amino-1-(5-phospho-beta-D-ribosyl)imidazole-4-carboxamido]succinate + ADP + phosphate + 2 H(+) [RHEA:22628]
Step 2 of 2: adenylosuccinate lyase (EC 4.3.2.2). Genes: purB (LMG24238_02473, A0A6J5AUE7)
  (2S)-2-[5-amino-1-(5-phospho-beta-D-ribosyl)imidazole-4-carboxamido]succinate = 5-amino-1-(5-phospho-beta-D-ribosyl)imidazole-4-carboxamide + fumarate [RHEA:23920]
  N(6)-(1,2-dicarboxyethyl)-AMP = fumarate + AMP [RHEA:16853]

Sub-pathway: formate from 10-formyl-5,6,7,8-tetrahydrofolate
Step 1 of 1: formyltetrahydrofolate deformylase (EC 3.5.1.10). Genes: purU_1 (LMG24238_04054, A0A6J5BNG7), purU_2 (LMG24238_06770, A0A6J5CQ27)
  (6R)-10-formyltetrahydrofolate + H2O = (6S)-5,6,7,8-tetrahydrofolate + formate + H(+) [RHEA:19833]

Pathway: IMP biosynthesis via de novo pathway (purine metabolism) in Paraburkholderia sediminicola.
